Type IV secretion system in Cylindrospermopsis raciborskii N8

Genome GCF_018139025.1 (Cyanobacteriota); 1 of 18 orthologous groups present.

- TraF, Type IV secretion/DNA transfer system protease TraF (COG4959): J9B92_RS14885 (WP_040008994.1, 216 aa)
Not found in this genome: VirB1 (COG6031), VirB2 (COG3838), VirB3 (COG3702), VirB4 (COG3451), VirB5 (COG6032), VirB6 (COG3704), VirB7 (COG6033), VirB8 (COG3736), VirB9 (COG3504), VirB10 (COG2948), VirB11 (COG0630), VirD2 (COG3843), VirD4 (COG3505), VirJ (COG3946), TrbD (COG5268), TrbF (COG3701), TrbL (COG3846)
